Purine nucleoside salvage in Lentzea jiangxiensis

Class: Purine metabolism. Proteins placed by automatic annotation (unreviewed entries).

Member: purine-nucleoside phosphorylase (EC 2.4.2.1). Genes: SAMN05421507_101462 (A0A1H0EP99)
  a purine 2'-deoxy-D-ribonucleoside + phosphate = a purine nucleobase + 2-deoxy-alpha-D-ribose 1-phosphate [RHEA:36431]
